# RNA processing > RNA 3'-end processing > snRNA maturation > DSP snRNA processing complex

Organism: Glycine max
Source: MapMan bin assignment (PLAZA 5.0)

RNA processing > RNA 3'-end processing > snRNA maturation > DSP snRNA processing complex > component DSP1 (2):
- LOC102663354 (uncharacterized LOC102663354)
- LOC100802627 (uncharacterized LOC100802627)

RNA processing > RNA 3'-end processing > snRNA maturation > DSP snRNA processing complex > component DSP2 (2):
Glyma.10G199232, Glyma.20G191000

RNA processing > RNA 3'-end processing > snRNA maturation > DSP snRNA processing complex > component DSP3/SIEL (1):
LOC102666603

RNA processing > RNA 3'-end processing > snRNA maturation > DSP snRNA processing complex > component DSP4 (1):
- LOC100797797 (integrator complex subunit 9)

RNA processing > RNA 3'-end processing > snRNA maturation > DSP snRNA processing complex > nuclease component CPSF73-I (2):
LOC100806136, LOC100813876

Identifier: 16.3.2.1
Parent bin: RNA processing > RNA 3'-end processing > snRNA maturation
Child terms with annotated genes: RNA processing > RNA 3'-end processing > snRNA maturation > DSP snRNA processing complex > component DSP1 (2); RNA processing > RNA 3'-end processing > snRNA maturation > DSP snRNA processing complex > component DSP2 (2); RNA processing > RNA 3'-end processing > snRNA maturation > DSP snRNA processing complex > component DSP3/SIEL (1); RNA processing > RNA 3'-end processing > snRNA maturation > DSP snRNA processing complex > component DSP4 (1); RNA processing > RNA 3'-end processing > snRNA maturation > DSP snRNA processing complex > nuclease component CPSF73-I (2)
